G1 Phase

Organism: Canis familiaris
Source: Reactome R-CFA-69236; GO: mitotic G1 phase (GO:0000080)

Inferred computationally, by protein orthology, from the curated human pathway; names of forms and residue numbers follow that pathway's proteins.

Parent pathway: Mitotic G1 phase and G1/S transition
Contains the pathways:
- Cyclin D associated events in G1

Participating genes (sub-pathways included) (41): A0A8I3NUE4, A0A8I3P1G9, A0A8I3PFZ3, ABL1, CCND1, CCND2, CCND3, CCNE1, CCNE2, CDK2, CDK4, CDK6, CDKN1A, CDKN1B, CDKN1C, CDKN2A, CDKN2C, CDKN2D, CKS1B, CUL1, E2F2, E2F3, E2F4, E2F5, JAK2, LYN, PPP2CA, PPP2CB, PPP2R1A, PPP2R1B, PPP2R2A, PPP2R3B, PXMP4, RB1, RBL1, RBL2, RPS27A, SRC, TFDP1, TFDP2, UBA52